MapMan bin: Redox homeostasis > enzymatic reactive oxygen scavenging > superoxide dismutase activities > iron superoxide dismutase (FSD)
Species: Aquilegia oxysepala
Database: MapMan bin assignment (PLAZA 5.0)
Identifier: 10.2.1.1
Parent bin: Redox homeostasis > enzymatic reactive oxygen scavenging > superoxide dismutase activities

Genes assigned to this bin (2):
- Aqoxy3G02702
- Aqoxy3G00012
